Protein translocation > chloroplast > thylakoid membrane Tat translocation system
Populus trichocarpa, MapMan bin assignment (PLAZA 5.0)

Identifier: 23.1.6
Parent bin: Protein translocation > chloroplast
Child terms with annotated genes: Protein translocation > chloroplast > thylakoid membrane Tat translocation system > component cpTatC (1); Protein translocation > chloroplast > thylakoid membrane Tat translocation system > component Tha4 (2); Protein translocation > chloroplast > thylakoid membrane Tat translocation system > component HCF106 (2)

Protein translocation > chloroplast > thylakoid membrane Tat translocation system > component cpTatC (1):
- LOC7475552 (sec-independent protein translocase protein TATC, chloroplastic)

Protein translocation > chloroplast > thylakoid membrane Tat translocation system > component Tha4 (2):
- LOC18098968 (sec-independent protein translocase protein TATA, chloroplastic)
- LOC7474607 (sec-independent protein translocase protein TATA, chloroplastic)

Protein translocation > chloroplast > thylakoid membrane Tat translocation system > component HCF106 (2):
LOC7474062, LOC7484923
